Molybdopterin biosynthesis in Onchocerca ochengi

Class: Cofactor biosynthesis. Proteins placed by automatic annotation (unreviewed entries).

Member: molybdopterin molybdotransferase (EC 2.10.1.1); molybdopterin adenylyltransferase (EC 2.7.7.75). Genes: NOO_LOCUS5731 (A0A182ECD7), NOO_LOCUS5733 (A0A182ECD9)
  adenylyl-molybdopterin + molybdate = Mo-molybdopterin + AMP + H(+) [RHEA:35047]
  molybdopterin + ATP + H(+) = adenylyl-molybdopterin + diphosphate [RHEA:31331]
